A KEGG organism pathway
Organism: Enterobacter huaxiensis (Prokaryotes > Bacteria > Enterobacteria > Enterobacter)
Projected from a reference pathway through KEGG orthologs, so not all of it need apply to this organism.

[Reaction sequence 1]
1) Choline => Betaine aldehyde. Choline + Acceptor <=> Betaine aldehyde + Reduced acceptor (R01025, EC 1.1.99.1). Catalysed by choline dehydrogenase: betA (D5067_0016970).
2) Betaine aldehyde => Betaine. Betaine aldehyde + NAD+ + H2O <=> Betaine + NADH + 2 H+ (R02565, EC 1.2.1.8). Catalysed by betaine-aldehyde dehydrogenase: betB (D5067_0016965). Alternatively: Betaine aldehyde + NADP+ + H2O <=> Betaine + NADPH + 2 H+ (R02566, EC 1.2.1.8). Catalysed by betaine-aldehyde dehydrogenase: betB.

[Reaction sequence 2]
1) L-Serine + L-Homocysteine => L-Cystathionine. L-Serine + L-Homocysteine <=> L-Cystathionine + H2O (R01290, EC 4.2.1.22). Catalysed by cystathionine beta-synthase: D5067_0013340.
2) L-Cystathionine => L-Cysteine. L-Cystathionine + H2O <=> L-Cysteine + Ammonia + 2-Oxobutanoate (R01001, EC 4.4.1.1). Catalysed by cystathionine gamma-lyase: D5067_0013345.

[Reaction sequence 3 (genes listed for only part of it)]
1) Tetrahydrofolate <=> 5,10-Methylenetetrahydrofolate. 5,10-Methylenetetrahydrofolate + Glycine + H2O <=> Tetrahydrofolate + L-Serine (R00945, EC 2.1.2.1). Catalysed by glycine hydroxymethyltransferase: D5067_0006175.
2) 5,10-Methylenetetrahydrofolate <=> 5,10-Methenyltetrahydrofolate. 5,10-Methylenetetrahydrofolate + NADP+ <=> 5,10-Methenyltetrahydrofolate + NADPH (R01220, EC 1.5.1.5). Catalysed by methylenetetrahydrofolate dehydrogenase (NADP+) / methenyltetrahydrofolate cyclohydrolase: folD (D5067_0017375).
3) 5,10-Methenyltetrahydrofolate <=> 10-Formyltetrahydrofolate. 5,10-Methenyltetrahydrofolate + H2O <=> 10-Formyltetrahydrofolate + H+ (R01655, EC 3.5.4.9). Catalysed by methylenetetrahydrofolate dehydrogenase (NADP+) / methenyltetrahydrofolate cyclohydrolase: folD.
4) 10-Formyltetrahydrofolate <=> Tetrahydrofolate. Reaction R00943. No gene is listed for this step.

[Further reactions]
- L-Methionine => S-Adenosyl-L-methionine. Orthophosphate + Diphosphate + S-Adenosyl-L-methionine <=> ATP + L-Methionine + H2O (R00177, EC 2.5.1.6). Catalysed by S-adenosylmethionine synthetase: metK (D5067_0003960).
- 5-Methyltetrahydrofolate <=> Tetrahydrofolate. 5-Methyltetrahydrofolate + L-Homocysteine <=> Tetrahydrofolate + L-Methionine (R00946, EC 2.1.1.13). Catalysed by 5-methyltetrahydrofolate--homocysteine methyltransferase: metH (D5067_0021955).
- Tetrahydrofolate <=> 5,10-Methylenetetrahydrofolate. [Protein]-S8-aminomethyldihydrolipoyllysine + Tetrahydrofolate <=> Dihydrolipoylprotein + 5,10-Methylenetetrahydrofolate + Ammonia (R04125, EC 2.1.2.10). Catalysed by glycine cleavage system T protein (aminomethyltransferase): gcvT (D5067_0004185).
- 5,10-Methylenetetrahydrofolate <=> Dihydrofolate. dUMP + 5,10-Methylenetetrahydrofolate <=> Dihydrofolate + dTMP (R02101, EC 2.1.1.45). Catalysed by thymidylate synthase: thyA (D5067_0004585).
- Dihydrofolate <=> Tetrahydrofolate. Tetrahydrofolate + NAD+ <=> Dihydrofolate + NADH + H+ (R00936, EC 1.5.1.3). Catalysed by dihydrofolate reductase: folA (D5067_0019440); dihydromonapterin reductase / dihydrofolate reductase: folM (D5067_0012965).
- Dihydrofolate <=> Tetrahydrofolate. Tetrahydrofolate + NADP+ <=> Dihydrofolate + NADPH + H+ (R00939, EC 1.5.1.3). Catalysed by dihydrofolate reductase: folA; dihydromonapterin reductase / dihydrofolate reductase: folM.
- 5,10-Methylenetetrahydrofolate => 5-Methyltetrahydrofolate. 5-Methyltetrahydrofolate + NAD+ <=> 5,10-Methylenetetrahydrofolate + NADH + H+ (R07168, EC 1.5.1.54). Catalysed by methylenetetrahydrofolate reductase (NADH): metF (D5067_0022750).
- 5,10-Methenyltetrahydrofolate => Folinic acid. Folinic acid <=> 5,10-Methenyltetrahydrofolate + H2O (R02300, EC 2.1.2.10). Catalysed by glycine cleavage system T protein (aminomethyltransferase): gcvT.
- Folinic acid => 5,10-Methenyltetrahydrofolate. ATP + Folinic acid + H+ <=> ADP + Orthophosphate + 5,10-Methenyltetrahydrofolate (R02301, EC 6.3.3.2). Catalysed by 5-formyltetrahydrofolate cyclo-ligase: D5067_0004150.
- 5,10-Methenyltetrahydrofolate => Tetrahydrofolate. 5'-Phosphoribosylglycinamide + 5,10-Methenyltetrahydrofolate + H2O <=> 5'-Phosphoribosyl-N-formylglycinamide + Tetrahydrofolate (R04326, EC 2.1.2.2). Catalysed by phosphoribosylglycinamide formyltransferase 1: purN (D5067_0006445).
- 10-Formyltetrahydrofolate => Tetrahydrofolate. 10-Formyltetrahydrofolate + H2O <=> Formate + Tetrahydrofolate (R00944, EC 3.5.1.10). Catalysed by formyltetrahydrofolate deformylase: purU (D5067_0010125).
- 10-Formyltetrahydrofolate <=> Tetrahydrofolate. 10-Formyltetrahydrofolate + 5'-Phosphoribosylglycinamide <=> Tetrahydrofolate + 5'-Phosphoribosyl-N-formylglycinamide (R04325, EC 2.1.2.2). Catalysed by phosphoribosylglycinamide formyltransferase 1: purN.
- 10-Formyltetrahydrofolate <=> Tetrahydrofolate. 10-Formyltetrahydrofolate + 1-(5'-Phosphoribosyl)-5-amino-4-imidazolecarboxamide <=> Tetrahydrofolate + 1-(5'-Phosphoribosyl)-5-formamido-4-imidazolecarboxamide (R04560, EC 2.1.2.3). Catalysed by phosphoribosylaminoimidazolecarboxamide formyltransferase / IMP cyclohydrolase: purH (D5067_0022005).
- L-Homocysteine => L-Methionine. S-Methyl-L-methionine + L-Homocysteine <=> 2 L-Methionine (R11063, EC 2.1.1.10). Catalysed by homocysteine S-methyltransferase: mmuM (D5067_0018155).
- Folate => Tetrahydrofolate. Tetrahydrofolate + 2 NAD+ <=> Folate + 2 NADH + 2 H+ (R00937, EC 1.5.1.3). Catalysed by dihydrofolate reductase: folA.
- Folate => Tetrahydrofolate. Tetrahydrofolate + 2 NADP+ <=> Folate + 2 NADPH + 2 H+ (R00940, EC 1.5.1.3). Catalysed by dihydrofolate reductase: folA.
- Folate <=> Dihydrofolate. Dihydrofolate + NAD+ <=> Folate + NADH + H+ (R02235, EC 1.5.1.3). Catalysed by dihydrofolate reductase: folA.
- Folate <=> Dihydrofolate. Dihydrofolate + NADP+ <=> Folate + NADPH + H+ (R02236, EC 1.5.1.3). Catalysed by dihydrofolate reductase: folA.

[Other genes on the map]
- gcvP (D5067_0004195): aminomethyl-transferring glycine dehydrogenase [K00281; EC 1.4.4.2]
- lpdA (D5067_0019105): dihydrolipoyl dehydrogenase [K00382; EC 1.8.1.4]
- gcvH (D5067_0004190): glycine cleavage system protein GcvH [K02437]

The pathway described above: One carbon pool by folate - Enterobacter huaxiensis
KEGG pathway ehu00670
Class: Metabolism > Metabolism of cofactors and vitamins

[Modules complete in this genome]
- Tetrahydrofolate biosynthesis, GTP => THF (M00126)
- Cysteine biosynthesis, homocysteine + serine => cysteine (M00338)
- Betaine biosynthesis, choline => betaine (M00555)
- Glycine cleavage system (M00621)
